# Chromatin organisation > post-translational histone modification > histone lysine methylation > JmjC group histone demethylase activities > histone demethylase (KDM3)

Organism: Oropetium thomaeum
Source: MapMan bin assignment (PLAZA 5.0)

Genes assigned to this bin (6):
Ot_Chr4_g24585, Ot_Chr1_g04733, Ot_Chr7_g16492, Ot_Chr1_gn31424, Ot_Chr4_g01301, Ot_Chr2_g05999

Identifier: 12.3.3.8.1
Parent bin: Chromatin organisation > post-translational histone modification > histone lysine methylation > JmjC group histone demethylase activities
